Methionine Metabolism in Nocardia amikacinitolerans NBRC 108937
Subsystem of EMBL GEMs Nocardia amikacinitolerans NBRC 108937, a genome-scale metabolic model of Nocardia amikacinitolerans NBRC 108937. It holds 16 reactions and 17 genes.
The model file names no subsystems; reactions are grouped by the subsystem or pathway that their identifiers have in BiGG, VMH, KEGG or MetaCyc, so a group may be only a fragment of its pathway.

1. Homoserine O trans acetylase (HSERTA), EC 2.3.1.31
   Acetyl-CoA + L-Homoserine <-> CoA + O Acetyl L homoserine  (cytosol)
   Genes: WP_067780357.1 or WP_084483149.1

2. O acetylhomoserine  thiol  lyase (AHSERL2), EC 2.5.1.49
   Hydrogen sulfide + O Acetyl L homoserine -> Acetate + H+ + L-Homocysteine  (cytosol)

3. Adenosylhomocysteinase (AHCi), EC 3.3.1.1
   S-Adenosyl-L-homocysteine + H2O <-> Adenosine + L-Homocysteine  (cytosol)
   Genes: WP_067793404.1

4. Cystathionine beta synthase (CYSTS), EC 4.2.1.22
   L-Homocysteine + L-Serine -> L-Cystathionine + H2O  (cytosol)
   Genes: WP_067784527.1 or WP_067784616.1

5. Cystathionine b-lyase (CYSTL), EC 4.4.1.8
   L-Cystathionine + H2O -> L-Homocysteine + Ammonium + Pyruvate  (cytosol)
   Genes: WP_067787962.1

6. Homocysteine S-methyltransferase (HCYSMT), EC 2.1.1.10
   S-Adenosyl-L-methionine + L-Homocysteine -> S-Adenosyl-L-homocysteine + H+ + L-Methionine  (cytosol)
   Genes: WP_067792112.1

7. Cytosine 5 methyltransferase (CYTOM), EC 2.1.1.37
   S-Adenosyl-L-methionine + Cytosine <-> S-Adenosyl-L-homocysteine + H+ + 5-Methylcytosine  (cytosol)
   Genes: WP_067790897.1

8. Methionine adenosyltransferase (METAT), EC 2.5.1.6
   ATP + H2O + L-Methionine -> S-Adenosyl-L-methionine + Phosphate + Diphosphate  (cytosol)
   Genes: WP_084482514.1

9. Methionine oxidation (spontaneous) (METOX1s)
   Hydrogen peroxide + L-Methionine -> H2O + L-Methionine Sulfoxide  (cytosol)
   Genes: none (spontaneous)

10. L-methionine-S-oxide reductase (METSOXR1), EC 1.8.4.14
   L-Methionine Sulfoxide + Reduced thioredoxin -> H2O + L-Methionine + Oxidized thioredoxin  (cytosol)
   Genes: WP_067780960.1 or (WP_067786317.1 and WP_067786490.1) or (WP_067786490.1 and WP_067793220.1)

11. Methionine oxidation 2 (spontaneous) (METOX2s)
   Hydrogen peroxide + L-Methionine -> H2O + L-methionine-R-sulfoxide  (cytosol)
   Genes: none (spontaneous)

12. L-methionine-R-sulfoxide reductase (METSOXR2), EC 1.8.4.14
   L-methionine-R-sulfoxide + Reduced thioredoxin -> H2O + L-Methionine + Oxidized thioredoxin  (cytosol)
   Genes: WP_067779651.1

13. Methionine synthase (METS), EC 2.1.1.13
   5-Methyltetrahydrofolate + L-Homocysteine -> H+ + L-Methionine + 5,6,7,8-Tetrahydrofolate  (cytosol)
   Genes: WP_067781130.1

14. Homoserine O-succinyltransferase (HSST), EC 2.3.1.46
   L-Homoserine + Succinyl-CoA -> CoA + O-Succinyl-L-homoserine  (cytosol)

15. O-succinylhomoserine lyase (L-cysteine) (SHSL1), EC 2.5.1.48
   L-Cysteine + O-Succinyl-L-homoserine -> L-Cystathionine + H+ + Succinate  (cytosol)
   Genes: WP_067784628.1 and WP_067792860.1

16. O succinylhomoserine lyase  elimination   reversible (SHSL4r), EC 4.2.99.9
   H2O + O-Succinyl-L-homoserine -> 2-Oxobutanoate + H+ + Ammonium + Succinate  (cytosol)
   Genes: WP_067784628.1 and WP_067792860.1